Cyanoamino acid metabolism - Proteus mirabilis BB2000
KEGG pathway pmib00460
Organism: Proteus mirabilis BB2000 (Prokaryotes > Bacteria > Enterobacteria > Proteus)
Projected from a reference pathway through KEGG orthologs, so not all of it need apply to this organism.
Class: Metabolism > Metabolism of other amino acids

## Reactions
* L-Aspartate => L-Asparagine. ATP + L-Aspartate + Ammonia <=> AMP + Diphosphate + L-Asparagine (R00483, EC 6.3.1.1). Catalysed by aspartate--ammonia ligase: asnA (BB2000_3067).
* L-Asparagine => L-Aspartate. L-Asparagine + H2O <=> L-Aspartate + Ammonia (R00485, EC 3.5.1.1). Catalysed by L-asparaginase: ansB (BB2000_0780), ansA (BB2000_1533); L-asparaginase / beta-aspartyl-peptidase: BB2000_1230.
* 3-Cyano-L-alanine => gamma-Glutamyl-beta-cyanoalanine. 3-Cyano-L-alanine + L-Glutamate <=> gamma-Glutamyl-beta-cyanoalanine + H2O (R03970, EC 2.3.2.2). Catalysed by gamma-glutamyltranspeptidase / glutathione hydrolase: ggt (BB2000_0230).
* 3-Aminopropiononitrile => gamma-Glutamyl-beta-aminopropiononitrile. 3-Aminopropiononitrile + L-Glutamate <=> gamma-Glutamyl-beta-aminopropiononitrile + H2O (R03971, EC 2.3.2.2). Catalysed by gamma-glutamyltranspeptidase / glutathione hydrolase: ggt.
* Glycine <=> L-Serine. 5,10-Methylenetetrahydrofolate + Glycine + H2O <=> Tetrahydrofolate + L-Serine (R00945, EC 2.1.2.1). Catalysed by glycine hydroxymethyltransferase: glyA (BB2000_1983).
